MapMan bin: Phytohormone action > abscisic acid > perception and signalling > signal transduction > transcriptional repressor *(EAU)
Species: Solanum tuberosum
Database: MapMan bin assignment (Mercator4 v7, UniTato)
Identifier: 10.1.2.2.6
Parent bin: Phytohormone action > abscisic acid > perception and signalling > signal transduction

Genes assigned to this bin (2):
- Soltu.DM.04G029620
- Soltu.DM.09G031710
